Organism: Pan troglodytes

Receptors in cell-cell communication lists:
CD248: listed by ConnectomeDB2025; inferred from the human pair; PMID 17986615
CD44: listed by ConnectomeDB2025; inferred from the human pair; PMID 1730778
COL13A1: listed by ConnectomeDB2025; inferred from the human pair; PMID 11956183
DPP4: listed by ConnectomeDB2025; inferred from the human pair; PMID 12716896
FLRT2: listed by ConnectomeDB2025; inferred from the human pair; PMID 24585683
ITGA2: listed by ConnectomeDB2025; inferred from the human pair; PMID 7688313
ITGA2B: listed by ConnectomeDB2025; inferred from the human pair; PMID 15031111, 26631735, 8663002
ITGA3: listed by ConnectomeDB2025; inferred from the human pair; PMID 26318455
ITGA4: listed by ConnectomeDB2025; inferred from the human pair; PMID 9117345
ITGA5: listed by ConnectomeDB2025; inferred from the human pair; PMID 36812915, 9211865
ITGA8: listed by ConnectomeDB2025; inferred from the human pair; PMID 7559467, 7626807
ITGA9: listed by ConnectomeDB2025; inferred from the human pair; PMID 11839764
ITGAV: listed by ConnectomeDB2025; inferred from the human pair; PMID 15031111, 1693626, 18599809, 33141174
ITGB1: listed by ConnectomeDB2025; inferred from the human pair; PMID 18599809, 26318455, 33962943, 36812915
ITGB3: listed by ConnectomeDB2025; inferred from the human pair; PMID 15031111, 26631735, 28092265
ITGB6: listed by ConnectomeDB2025; inferred from the human pair; PMID 1532572
ITGB7: listed by ConnectomeDB2025; inferred from the human pair; PMID 1372909
ITGB8: listed by ConnectomeDB2025; inferred from the human pair; PMID 7542940
MAG: listed by ConnectomeDB2025; inferred from the human pair; PMID 11423128
SDC2: listed by ConnectomeDB2025; inferred from the human pair; PMID 10772816
SDC4: listed by ConnectomeDB2025; inferred from the human pair; PMID 11731446
TSHR: listed by ConnectomeDB2025; inferred from the human pair; PMID 11981027

Ligand: FN1